23S rRNA modification in Lawsonia intracellularis N343

Genome GCF_000331715.1 (Thermodesulfobacteriota); 6 of 12 orthologous groups present.

- RlmE, 23S rRNA U2552 (ribose-2'-O)-methylase RlmE/FtsJ (COG0293; EC 2.1.1.166): LAW_RS01505 (WP_011526355.1, 200 aa)
- RlmH, 23S rRNA pseudoU1915 N3-methylase RlmH (COG1576; EC 2.1.1.177): LAW_RS04860 (WP_011526974.1, 157 aa)
- RlmM, 23S rRNA C2498 (ribose-2'-O)-methylase RlmM (COG2933; EC 2.1.1.186): LAW_RS01805 (WP_011526411.1, 308 aa)
- RlmN, 23S rRNA A2503 and tRNA A37 adenine C2-methylase RlmN (COG0820; EC 2.1.1.192): LAW_RS03725 (WP_011526763.1, 358 aa)
- RluA, 23S rRNA- or tRNA-specific pseudouridine synthase RluA (COG0564; EC 5.4.99.28;EC 5.4.99.29): LAW_RS03920 (WP_223604152.1, 315 aa), LAW_RS04445 (WP_011526896.1, 541 aa)
- YhaM, 23S rRNA maturation 3'-5' exoribonuclease YhaM (COG3481): LAW_RS04155 (WP_011526844.1, 352 aa)
Not found in this genome: RlmF (COG3129), RlmJ (COG2961), RlmK (COG1092), RlmL (COG0116), RlhA (COG0826), MrnC (COG1939)
